Trehalose biosynthesis in Endobacter medicaginis

Class: Glycan biosynthesis. Proteins placed by automatic annotation (unreviewed entries).

Member: trehalose-phosphatase (EC 3.1.3.12). Genes: FHR90_000489 (A0A839UVK3)
  alpha,alpha-trehalose 6-phosphate + H2O = alpha,alpha-trehalose + phosphate [RHEA:23420]
Other members. Genes: FHR90_001421 (A0A839UTK9)
